Pathway: Mitophagy - animal - Solea senegalensis (Senegalese sole)
KEGG pathway ssen04137
Organism: Solea senegalensis (Senegalese sole) (Eukaryotes > Animals > Fishes > other Teleostei)
Genes are placed on KEGG's reference pathway by orthology. The organism may not use every step.
Class: Cellular Processes > Transport and catabolism

Interactions and regulation (reference wiring, genes placed by orthology)
* amfra activates the complex of uba52 group (uba52, 122761567 [RP-S27Ae], 122781846 [RP-S27Ae], 122776410 [UBB_C]) + mfn1b group (mfn1b, mfn2, rhot1b, rhot1a, rhot2, fkbp16, fkbp8, tomm70, 122781312 [FKBP8]) by ubiquitination.
* smurf1/122770803 [SMURF] activates the complex of uba52 group + mfn1b group by ubiquitination.
* traf2b/122758611 [TRAF2]/122769977 [TRAF2] activates the complex of uba52 group + mfn1b group by ubiquitination.
* ambra1b activates pink1 and huwe1.
* pink1 activates bcl2l1/122768834 [BCL2L1] by phosphorylation.
* bcl2l1/122768834 [BCL2L1] inhibits pgam5.
* huwe1 activates the complex of uba52 group + mfn1b group by ubiquitination.
* The complex of pink1 + tomm40/tomm40l/si:dkey-71l1.1 + tomm70 + tomm20b/tomm20a + tomm7 activates siah1, arih1/122786870 [ARIH1] and becn1.
* The complex of pink1 + tomm40/tomm40l/si:dkey-71l1.1 + tomm70 + tomm20b/tomm20a + tomm7 activates prkn by phosphorylation.
* arih1/122786870 [ARIH1] activates the complex of uba52 group + mfn1b group by ubiquitination.
* siah1 activates the complex of uba52 group + mfn1b group by ubiquitination.
* prkn activates the complex of uba52 group + mfn1b group by ubiquitination.
* prkn inhibits mfn2.
* mfn2 binds opa1.
* mul3 group (mul3, mul1, mul2, 122760434 [MUL1]) activates the complex of uba52 group + mfn1b group by ubiquitination.
* tbk1 activates 122762899 [SQSTM1]/122762911 [SQSTM1], calcoco2 and optn by phosphorylation.
* calcoco2 binds gabarapa group (gabarapa, map1lc3c, map1lc3a, map1lc3b, map1lc3cl, 122762332 [GABARAP], 122772883 [GABARAP], zgc:92606).
* 122762899 [SQSTM1]/122762911 [SQSTM1] binds gabarapa group.
* optn binds gabarapa group.
* usp8 activates prkn.
* 122766668 [USP15] inhibits mfn1b group.
* mfn1b group binds tax1bp1b/tax1bp1a, 122762899 [SQSTM1]/122762911 [SQSTM1], calcoco2, optn and nbr1a/nbr1b.
* tax1bp1b/tax1bp1a binds gabarapa group.
* nbr1a/nbr1b binds gabarapa group.
* usp30 inhibits mfn1b group.
* ulk1b/ulk1a activates bnip4/zgc:73226 and bnip3la/122762352 [BNIP3L] by phosphorylation.
* bnip3la/122762352 [BNIP3L] binds gabarapa group.
* bnip4/zgc:73226 binds gabarapa group.
* eif2ak3 activates eif2s1b by phosphorylation.
* eif2s1b activates atf4a/atf4b.
* atf4a/atf4b induces expression of prkn.
* mrasa group (mrasa, rras2, rras, 122775945 [HRAS], 122775750 [KRAS], zgc:55558) indirectly activates hif1al/hif1aa.
* hif1al/hif1aa induces expression of bnip4/zgc:73226 and bnip3la/122762352 [BNIP3L].
* mapk10 group (mapk10, mapk9, mapk8a, 122761317 [JNK], 122780575 [JNK]) activates june/jun/122770217 [JUN] by phosphorylation.
* e2f1 induces expression of bnip4/zgc:73226.
* rela represses expression of bnip4/zgc:73226.
* fkbp16/fkbp8/122781312 [FKBP8] binds gabarapa group.
* mul3 group binds gabarapa group.
* samm50l/samm50 binds gabarapa group.
* 122780593 [PHB2]/122780742 [PHB2] binds gabarapa group.
* nlrx1 binds gabarapa group.
* mtx3/mtx2/122758327 [MTX] binds gabarapa group.
* sp1 induces expression of bnip3la/122762352 [BNIP3L].
* tp53 induces expression of bnip3la/122762352 [BNIP3L].
* rabgef1l/rabgef1/122769384 [RABGEF1] activates rab5ab group (rab5ab, rab5aa, rab5b, rab5c, 122759630 [RAB5C]).
* The complex of mon1bb + ccz1 activates 122768214 [RAB7A]/122768542 [RAB7A].
* prkn indirectly activates mitfa/122777535 [MITF], tfeb and tfe3b/tfe3a.
* fis1 activates tbc1d15/tbc1d17/si:dkey-238d18.4.
* tbc1d15/tbc1d17/si:dkey-238d18.4 activates 122768214 [RAB7A]/122768542 [RAB7A].

Genes
* 122775945: GTPase HRas [K02833]
* uba52 (122780661): ubiquitin-large subunit ribosomal protein L40e [K02927]
* 122761567: ubiquitin-40S ribosomal protein S27a [K02977]
* 122781846: ubiquitin-40S ribosomal protein S27a [K02977]
* 122768047: casein kinase II subunit alpha isoform X1 [K03097; EC 2.7.11.1]
* 122772039: casein kinase II subunit alpha'-like [K03097; EC 2.7.11.1]
* 122775058: casein kinase II subunit alpha-like [K03097; EC 2.7.11.1]
* csnk2a2b (122776441): casein kinase II subunit alpha' isoform X1 [K03097; EC 2.7.11.1]
* 122774507: casein kinase II subunit beta [K03115]
* csnk2b (122786851): casein kinase II subunit beta [K03115]
* traf2b (122758001): TNF receptor-associated factor 2 [K03173; EC 2.3.2.27]
* 122758611: TNF receptor-associated factor 2-like [K03173; EC 2.3.2.27]
* 122769977: TNF receptor-associated factor 2-like isoform X1 [K03173; EC 2.3.2.27]
* eif2s1b (122784005): translation initiation factor 2 subunit 1 [K03237]
* atf4a (122771101): cyclic AMP-dependent transcription factor ATF-4 isoform X1 [K04374]
* atf4b (122785474): activating transcription factor 4b [K04374]
* mapk10 (122758191): mitogen-activated protein kinase 10 isoform X1 [K04440; EC 2.7.11.24]
* 122761317: mitogen-activated protein kinase 8 isoform X1 [K04440; EC 2.7.11.24]
* mapk9 (122778368): mitogen-activated protein kinase 9 [K04440; EC 2.7.11.24]
* 122780575: mitogen-activated protein kinase 8-like [K04440; EC 2.7.11.24]
* mapk8a (122781986): mitogen-activated protein kinase 8 isoform X1 [K04440; EC 2.7.11.24]
* june (122758027): transcription factor AP-1 [K04448]
* jun (122762117): transcription factor AP-1 [K04448]
* 122770217: transcription factor AP-1 [K04448]
* tp53 (122767329): tumor protein p53 [K04451]
* siah1 (122776291): E3 ubiquitin-protein ligase SIAH1 [K04506; EC 2.3.2.27]
* prkn (122781835): parkin [K04556; EC 2.3.2.31]
* 122768834: Bcl-2-like 1 (apoptosis regulator Bcl-X) [K04570]
* bcl2l1 (122776838): Bcl-2-like 1 (apoptosis regulator Bcl-X) [K04570]
* smurf1 (122759854): E3 ubiquitin-protein ligase SMURF1 isoform X1 [K04678; EC 2.3.2.26]
* 122770803: E3 ubiquitin-protein ligase SMURF2-like isoform X1 [K04678; EC 2.3.2.26]
* sp1 (122768811): transcription factor Sp1 [K04684]
* rela (122765911): transcription factor p65 [K04735]
* tbk1 (122766945): serine/threonine-protein kinase TBK1 [K05410; EC 2.7.11.10]
* pink1 (122777821): serine/threonine-protein kinase PINK1, mitochondrial [K05688; EC 2.7.11.1]
* 122768098: proto-oncogene tyrosine-protein kinase Src-like isoform X1 [K05704; EC 2.7.10.2]
* src (122777164): proto-oncogene tyrosine-protein kinase Src isoform X1 [K05704; EC 2.7.10.2]
* mfn2 (122777533): mitofusin 2 [K06030; EC 3.6.5.-]
* samm50l (122766134): outer membrane protein insertion porin family [K07277]
* samm50 (122775649): outer membrane protein insertion porin family [K07277]
* 122775750: GTPase KRas [K07827]
* zgc:55558 (122785922): GTPase KRas [K07827]
* rras2 (122772223): ras-related protein R-Ras2 [K07830]
* rras (122785637): ras-related protein R-Ras [K07830]
* mrasa (122765044): Ras-related protein M-Ras [K07831]
* rhot1b (122771395): mitochondrial Rho GTPase 1 [K07870; EC 3.6.5.-]
* rhot1a (122784924): mitochondrial Rho GTPase 1 [K07870; EC 3.6.5.-]
* rhot2 (122759292): mitochondrial Rho GTPase 2 [K07871; EC 3.6.5.-]
* rab5ab (122774669): RAB5A, member RAS oncogene family, b [K07887]
* rab5aa (122786010): RAB5A, member RAS oncogene family, a [K07887]
* rab5b (122762125): ras-related protein Rab-5B [K07888]
* 122759630: ras-related protein Rab-5C-like [K07889]
* rab5c (122785136): ras-related protein Rab-5C [K07889]
* 122768214: ras-related protein rab7 [K07897; EC 3.6.5.2]
* 122768542: ras-related protein rab7-like [K07897; EC 3.6.5.2]
* hif1al (122773516): hypoxia-inducible factor 1 alpha [K08268]
* hif1aa (122782663): hypoxia-inducible factor 1 alpha [K08268]
* becn1 (122759022): beclin [K08334]
* 122762332: GABA(A) receptor-associated protein [K08341]
* gabarapa (122767337): GABA(A) receptor-associated protein [K08341]
* 122772883: GABA(A) receptor-associated protein [K08341]
* zgc:92606 (122774634): GABA(A) receptor-associated protein [K08341]
* 122776410: polyubiquitin-like [K08770]
* eif2ak3 (122782926): LOW QUALITY PROTEIN: eukaryotic translation initiation factor 2-alpha kinase 3 [K08860; EC 2.7.11.1]
* tfe3b (122768722): transcription factor E3 [K09105]
* tfe3a (122776830): transcription factor E3 [K09105]
* foxo3a (122782626): forkhead box protein O3 [K09408]
* foxo3b (122783833): forkhead box protein O3 [K09408]
* foxo6b (122786204): forkhead box protein O3 [K09408]
* mitfa (122768841): microphthalmia-associated transcription factor [K09455]
* 122777535: microphthalmia-associated transcription factor [K09455]
* fkbp16 (122776128): FKBP prolyl isomerase 16 isoform X1 [K09574; EC 5.2.1.8]
* fkbp8 (122781253): peptidyl-prolyl cis-trans isomerase FKBP8 isoform X1 [K09574; EC 5.2.1.8]
* 122781312: peptidyl-prolyl cis-trans isomerase FKBP8-like [K09574; EC 5.2.1.8]
* map1lc3c (122761492): microtubule-associated proteins 1A\/1B light chain 3C [K10435]
* map1lc3a (122768356): microtubule-associated proteins 1A\/1B light chain 3A [K10435]
* map1lc3b (122776357): microtubule-associated proteins 1A\/1B light chain 3B [K10435]
* map1lc3cl (122778563): microtubule-associated proteins 1A\/1B light chain 3C [K10435]
* huwe1 (122777792): E3 ubiquitin-protein ligase HUWE1 [K10592; EC 2.3.2.26]
* amfra (122772698): E3 ubiquitin-protein ligase AMFR [K10636; EC 2.3.2.36]
* tomm40 (122759884): mitochondrial import receptor subunit TOM40 [K11518]
* si:dkey-71l1.1 (122779348): mitochondrial import receptor subunit TOM40 [K11518]
* tomm40l (122786226): mitochondrial import receptor subunit TOM40 [K11518]
* usp8 (122772291): ubiquitin carboxyl-terminal hydrolase 8 [K11839; EC 3.4.19.12]
* usp30 (122769609): ubiquitin carboxyl-terminal hydrolase 30 [K11851; EC 3.4.19.12]
* arih1 (122775643): ariadne-1 [K11968; EC 2.3.2.31]
* 122786870: ariadne-1 [K11968; EC 2.3.2.31]
* nlrx1 (122773773): NLR family member X1 [K12653]
* vcp (122769704): transitional endoplasmic reticulum ATPase [K13525]
* zgc:136908 (122770512): transitional endoplasmic reticulum ATPase isoform X1 [K13525]
* 122762899: sequestosome-1-like [K14381]
* 122762911: sequestosome-1-like [K14381]
* zgc:73226 (122758535): BCL2/adenovirus E1B 19 kDa protein-interacting protein 3 [K15464]
* bnip4 (122782083): BCL2/adenovirus E1B 19 kDa protein-interacting protein 3 [K15464]
* 122762352: BCL2/adenovirus E1B 19 kDa protein-interacting protein 3-like [K15465]
* bnip3la (122769558): BCL2/adenovirus E1B 19 kDa protein-interacting protein 3-like [K15465]
* tfeb (122768441): transcription factor EB isoform X1 [K15590]
* pgam5 (122769008): serine/threonine-protein phosphatase PGAM5 [K15637; EC 3.1.3.16]
* 122760434: E3 ubiquitin-protein ligase MUL1 [K15688; EC 2.3.2.27]
* mul3 (122772417): E3 ubiquitin-protein ligase MUL1 [K15688; EC 2.3.2.27]
* mul1 (122776614): E3 ubiquitin-protein ligase MUL1 [K15688; EC 2.3.2.27]
* mul2 (122782013): E3 ubiquitin-protein ligase MUL1 [K15688; EC 2.3.2.27]
* opa1 (122780708): optic atrophy protein 1 [K17079; EC 3.6.5.5]
* 122780593: prohibitin-2-like [K17081]
* 122780742: prohibitin-2-like [K17081]
* e2f1 (122777408): transcription factor E2F1 [K17454]
* tomm70 (122759928): mitochondrial import receptor subunit TOM70 [K17768]
* tomm20b (122761496): mitochondrial import receptor subunit TOM20 [K17770]
* tomm20a (122782159): mitochondrial import receptor subunit TOM20 [K17770]
* tomm7 (122785987): mitochondrial import receptor subunit TOM7 [K17771]
* 122758327: metaxin [K17776]
* mtx3 (122769253): metaxin [K17776]
* mtx2 (122781413): metaxin [K17776]
* atg9b (122773184): autophagy-related protein 9 [K17907]
* atg9a (122782824): autophagy-related protein 9 [K17907]
* fis1 (122766624): mitochondrial fission 1 protein [K17969]
* ambra1b (122775778): activating molecule in BECN1-regulated autophagy protein 1 [K17985]
* nbr1a (122759375): next to BRCA1 gene 1 protein [K17987]
* nbr1b (122785448): next to BRCA1 gene 1 protein [K17987]
* tbc1d17 (122785649): TBC1 domain family member 17 [K19945]
* optn (122767338): optineurin [K19946]
* 122769384: Rab5 GDP/GTP exchange factor [K20131]
* rabgef1l (122773648): Rab5 GDP/GTP exchange factor [K20131]
* rabgef1 (122780079): Rab5 GDP/GTP exchange factor [K20131]
* si:dkey-238d18.4 (122774561): TBC1 domain family member 15 [K20168]
* tbc1d15 (122775392): TBC1 domain family member 15 [K20168]
* mon1bb (122768040): vacuolar fusion protein MON1 [K20195]
* 122766668: ubiquitin carboxyl-terminal hydrolase 15 [K21343; EC 3.4.19.12]
* tax1bp1b (122774437): Tax1-binding protein 1 [K21347]
* tax1bp1a (122786815): Tax1-binding protein 1 [K21347]
* calcoco2 (122759620): calcium-binding and coiled-coil domain-containing protein 2 [K21348]
* mfn1b (122780633): mitofusin 1 [K21356; EC 3.6.5.-]
* ulk1b (122758278): serine/threonine-protein kinase ULK1 isoform X1 [K21357; EC 2.7.11.1]
* ulk1a (122770117): serine/threonine-protein kinase ULK1a isoform X1 [K21357; EC 2.7.11.1]
* ccz1 (122759737): vacuolar fusion protein CCZ1, animal type [K27045]
